Organism: Durio zibethinus
Source: MapMan bin assignment (PLAZA 5.0)

Genes assigned to this bin (1):
- Duzib251G0167

MapMan bin: External stimuli response > light > UV-A/blue light > PLP-mediated photoperception > photoreceptor (PLP)
Identifier: 26.1.2.4.1
Parent bin: External stimuli response > light > UV-A/blue light > PLP-mediated photoperception
